Fatty acid synthesis in Streptomyces coelicolor A3 2
Subsystem of EMBL GEMs Streptomyces coelicolor A3 2, a genome-scale metabolic model of Streptomyces coelicolor A3 2. It holds 4 reactions and 2 genes.
The model file names no subsystems; reactions are grouped by the subsystem or pathway that their identifiers have in BiGG, VMH, KEGG or MetaCyc, so a group may be only a fragment of its pathway.

reaction | equation | compartment | EC | gene rule | PMID
FASC200ACP: Fatty acid biosynthesis (n-C20:0) | 3 H+ + Malonyl-[acyl-carrier protein] + 2 NADPH + Octadecanoyl-ACP (n-C18:0ACP) -> Acyl carrier protein + CO2 + H2O + 2 NADP+ + Eicosanoyl-ACP (n-C20:0) | cytosol | - | - | -
KAS13: B-ketoacyl synthetase (octadecanoate) | Acetyl-CoA + 23 H+ + 8 Malonyl-CoA + 16 NADPH -> 8 CO2 + 9 CoA + 7 H2O + 16 NADP+ + Octadecanoate (n-C18:0) | cytosol | 2.3.1.41 | NP_627458.1 and NP_630007.1 | -
KAS17: B-ketoacyl synthetase (n-C18:1) | Acetyl-CoA + 22 H+ + 8 Malonyl-CoA + 15 NADPH -> 8 CO2 + 9 CoA + 7 H2O + 15 NADP+ + Octadecenoate (n-C18:1) | cytosol | - | NP_627458.1 and NP_630007.1 | -
KAS7: B-ketoacyl synthetase (n-C16:1) | Acetyl-CoA + 19 H+ + 7 Malonyl-CoA + 13 NADPH -> 7 CO2 + 8 CoA + 6 H2O + Hexadecenoate (n-C16:1) + 13 NADP+ | cytosol | - | NP_627458.1 and NP_630007.1 | -